Organism: Phytopseudomonas punonensis. Proteins placed by automatic annotation (unreviewed entries).

Sub-pathway: betaine from betaine aldehyde
Step 1 of 1: betaine-aldehyde dehydrogenase (EC 1.2.1.8); choline dehydrogenase (EC 1.1.99.1). Genes: betA (SAMN05216288_3381, A0A1M7HNF2)
  betaine aldehyde + NAD(+) + H2O = glycine betaine + NADH + 2 H(+) [RHEA:15305]
  choline + A = betaine aldehyde + AH2 [RHEA:17433]
Step 1 of 1: betaine-aldehyde dehydrogenase (EC 1.2.1.8). Genes: betB (SAMN05216288_3380, A0A1M7HMX9)
  betaine aldehyde + NAD(+) + H2O = glycine betaine + NADH + 2 H(+) [RHEA:15305]
  betaine aldehyde + NADP(+) + H2O = glycine betaine + NADPH + 2 H(+) [RHEA:30067]

Not placed at a step:
Other members. Genes: betI (SAMN05216288_3379, A0A1M7HMR1)

Pathway: betaine biosynthesis via choline pathway (amine and polyamine biosynthesis) in Phytopseudomonas punonensis.
